Glycerophospholipid metabolism in Clostridium intestinale URNW
Subsystem of EMBL GEMs Clostridium intestinale URNW, a genome-scale metabolic model of Clostridium intestinale URNW. It holds 91 reactions and 11 genes.
The model file names no subsystems; reactions are grouped by the subsystem or pathway that their identifiers have in BiGG, VMH, KEGG or MetaCyc, so a group may be only a fragment of its pathway.

1. Acyl-(acyl carrier protein):phosphate acyltransferase (C14:1)
   H+ + Phosphate + Cis-tetradec-7-enoyl-[acyl-carrier protein] (n-C14:1) => Acyl carrier protein + Tetradecanoyl-phosphate (n-C14:1)  (cytosol)

2. Acylphosphatase (C14:1)
   H2O + Tetradecanoyl-phosphate (n-C14:1) => 2 H+ + Phosphate + Tetradecenoate (n-C14:1)  (cytosol)
   Genes: WP_021801257.1

3. 2-acyl-glycerophospho-ethanolamine acyltransferase (n-C14:1)
   2-Acyl-sn-glycero-3-phosphoethanolamine (n-C14:1) + ATP + Tetradecenoate (n-C14:1) => AMP + Phosphatidylethanolamine (ditetradec-7-enoyl, n-C14:1) + Diphosphate  (cytosol)

4. Diacylglycerol kinase (n-C12:0)
   1,2-Diacyl-sn-glycerol (didodecanoyl, n-C12:0) + ATP => ADP + H+ + 1,2-didodecanoyl-sn-glycerol 3-phosphate  (cytosol)
   Genes: WP_021801019.1

5. CDP-diacylglycerol synthetase (n-C12:0), EC 2.7.7.41
   CTP + H+ + 1,2-didodecanoyl-sn-glycerol 3-phosphate => CDP-1,2-didodecanoylglycerol + Diphosphate  (cytosol)
   Genes: WP_021802100.1

6. Phosphatidylglycerol synthase (n-C12:0), EC 2.7.8.5
   CDP-1,2-didodecanoylglycerol + Glycerol 3-phosphate => CMP + H+ + Phosphatidylglycerophosphate (didodecanoyl, n-C12:0)  (cytosol)
   Genes: WP_021802090.1

7. Phosphatidylglycerol phosphate phosphatase (n-C14:0), EC 3.1.3.27
   H2O + Phosphatidylglycerophosphate (didodecanoyl, n-C12:0) => Phosphatidylglycerol (didodecanoyl, n-C12:0) + Phosphate  (cytosol)

8. Phosphatidylserine syntase (n-C12:0), EC 2.7.8.8
   CDP-1,2-didodecanoylglycerol + L-Serine => CMP + H+ + Phosphatidylserine (didodecanoyl, n-C12:0)  (cytosol)
   Genes: WP_021803064.1

9. Phosphatidylserine decarboxylase (n-C12:0), EC 4.1.1.65
   H+ + Phosphatidylserine (didodecanoyl, n-C12:0) => CO2 + Phosphatidylethanolamine (didodecanoyl, n-C12:0)  (cytosol)
   Genes: WP_021803953.1

10. Diacylglycerol kinase (n-C14:0)
   1,2-Diacyl-sn-glycerol (ditetradecanoyl, n-C14:0) + ATP => ADP + H+ + 1,2-ditetradecanoyl-sn-glycerol 3-phosphate  (cytosol)
   Genes: WP_021801019.1

11. CDP-diacylglycerol synthetase (n-C14:0), EC 2.7.7.41
   CTP + H+ + 1,2-ditetradecanoyl-sn-glycerol 3-phosphate => CDP-1,2-ditetradecanoylglycerol + Diphosphate  (cytosol)
   Genes: WP_021802100.1

12. Phosphatidylglycerol synthase (n-C14:0)
   CDP-1,2-ditetradecanoylglycerol + Glycerol 3-phosphate => CMP + H+ + Phosphatidylglycerophosphate (ditetradecanoyl, n-C14:0)  (cytosol)
   Genes: WP_021802090.1

13. Phosphatidylglycerol phosphate phosphatase (n-C14:0)
   H2O + Phosphatidylglycerophosphate (ditetradecanoyl, n-C14:0) => Phosphatidylglycerol (ditetradecanoyl, n-C14:0) + Phosphate  (cytosol)

14. Phosphatidylserine syntase (n-C14:0)
   CDP-1,2-ditetradecanoylglycerol + L-Serine => CMP + H+ + Phosphatidylserine (ditetradecanoyl, n-C14:0)  (cytosol)
   Genes: WP_021803064.1

15. Phosphatidylserine decarboxylase (n-C14:0)
   H+ + Phosphatidylserine (ditetradecanoyl, n-C14:0) => CO2 + Phosphatidylethanolamine (ditetradecanoyl, n-C14:0)  (cytosol)
   Genes: WP_021803953.1

16. Diacylglycerol kinase (n-C16:0), EC 2.7.1.107
   1,2-Diacyl-sn-glycerol (dihexadecanoyl, n-C16:0) + ATP => ADP + H+ + 1,2-dihexadecanoyl-sn-glycerol 3-phosphate  (cytosol)
   Genes: WP_021801019.1

17. CDP-diacylglycerol synthetase (n-C16:0), EC 2.7.7.41
   CTP + H+ + 1,2-dihexadecanoyl-sn-glycerol 3-phosphate => CDP-1,2-dihexadecanoylglycerol + Diphosphate  (cytosol)
   Genes: WP_021802100.1

18. Phosphatidylglycerol synthase (n-C16:0), EC 2.7.8.5
   CDP-1,2-dihexadecanoylglycerol + Glycerol 3-phosphate => CMP + H+ + Phosphatidylglycerophosphate (dihexadecanoyl, n-C16:0)  (cytosol)
   Genes: WP_021802090.1

19. Phosphatidylglycerol phosphate phosphatase (n-C16:0), EC 3.1.3.27
   H2O + Phosphatidylglycerophosphate (dihexadecanoyl, n-C16:0) => Phosphatidylglycerol (dihexadecanoyl, n-C16:0) + Phosphate  (cytosol)

20. Phosphatidylserine syntase (n-C16:0), EC 2.7.8.8
   CDP-1,2-dihexadecanoylglycerol + L-Serine => CMP + H+ + Phosphatidylserine (dihexadecanoyl, n-C16:0)  (cytosol)
   Genes: WP_021803064.1

21. Phosphatidylserine decarboxylase (n-C16:0), EC 4.1.1.65
   H+ + Phosphatidylserine (dihexadecanoyl, n-C16:0) => CO2 + Phosphatidylethanolamine (dihexadecanoyl, n-C16:0)  (cytosol)
   Genes: WP_021803953.1

22. Diacylglycerol kinase (n-C16:1)
   1,2-Diacyl-sn-glycerol (dihexadec-9-enoyl, n-C16:1) + ATP => ADP + H+ + 1,2-dihexadec-9-enoyl-sn-glycerol 3-phosphate  (cytosol)
   Genes: WP_021801019.1

23. CDP-diacylglycerol synthetase (n-C16:1), EC 2.7.7.41
   CTP + H+ + 1,2-dihexadec-9-enoyl-sn-glycerol 3-phosphate => CDP-1,2-dihexadec-9-enoylglycerol + Diphosphate  (cytosol)
   Genes: WP_021802100.1

24. Phosphatidylglycerol synthase (n-C16:1), EC 2.7.8.5
   CDP-1,2-dihexadec-9-enoylglycerol + Glycerol 3-phosphate => CMP + H+ + Phosphatidylglycerophosphate (dihexadec-9-enoyl, n-C16:1)  (cytosol)
   Genes: WP_021802090.1

25. Phosphatidylglycerol phosphate phosphatase (n-C16:1), EC 3.1.3.27
   H2O + Phosphatidylglycerophosphate (dihexadec-9-enoyl, n-C16:1) => Phosphatidylglycerol (dihexadec-9-enoyl, n-C16:1) + Phosphate  (cytosol)

26. Phosphatidylserine syntase (n-C16:1), EC 2.7.8.8
   CDP-1,2-dihexadec-9-enoylglycerol + L-Serine => CMP + H+ + Phosphatidylserine (dihexadec-9-enoyl, n-C16:1)  (cytosol)
   Genes: WP_021803064.1

27. Phosphatidylserine decarboxylase (n-C16:1), EC 4.1.1.65
   H+ + Phosphatidylserine (dihexadec-9-enoyl, n-C16:1) => CO2 + Phosphatidylethanolamine (dihexadec-9enoyl, n-C16:1)  (cytosol)
   Genes: WP_021803953.1

28. Diacylglycerol kinase (n-C18:0)
   1,2-Diacyl-sn-glycerol (dioctadecanoyl, n-C18:0) + ATP => ADP + H+ + 1,2-dioctadecanoyl-sn-glycerol 3-phosphate  (cytosol)
   Genes: WP_021801019.1

29. CDP-diacylglycerol synthetase (n-C18:0), EC 2.7.7.41
   CTP + H+ + 1,2-dioctadecanoyl-sn-glycerol 3-phosphate => CDP-1,2-dioctadecanoylglycerol + Diphosphate  (cytosol)
   Genes: WP_021802100.1

30. Phosphatidylglycerol synthase (n-C18:0), EC 2.7.8.5
   CDP-1,2-dioctadecanoylglycerol + Glycerol 3-phosphate => CMP + H+ + Phosphatidylglycerophosphate (dioctadecanoyl, n-C18:0)  (cytosol)
   Genes: WP_021802090.1

31. Phosphatidylglycerol phosphate phosphatase (n-C18:0), EC 3.1.3.27
   H2O + Phosphatidylglycerophosphate (dioctadecanoyl, n-C18:0) => Phosphatidylglycerol (dioctadecanoyl, n-C18:0) + Phosphate  (cytosol)

32. Phosphatidylserine syntase (n-C18:0), EC 2.7.8.8
   CDP-1,2-dioctadecanoylglycerol + L-Serine => CMP + H+ + Phosphatidylserine (dioctadecanoyl, n-C18:0)  (cytosol)
   Genes: WP_021803064.1

33. Phosphatidylserine decarboxylase (n-C18:0), EC 4.1.1.65
   H+ + Phosphatidylserine (dioctadecanoyl, n-C18:0) => CO2 + Phosphatidylethanolamine (dioctadecanoyl, n-C18:0)  (cytosol)
   Genes: WP_021803953.1

34. Diacylglycerol kinase (n-C18:1)
   1,2-Diacyl-sn-glycerol (dioctadec-11-enoyl, n-C18:1) + ATP => ADP + H+ + 1,2-dioctadec-11-enoyl-sn-glycerol 3-phosphate  (cytosol)
   Genes: WP_021801019.1

35. CDP-diacylglycerol synthetase (n-C18:1), EC 2.7.7.41
   CTP + H+ + 1,2-dioctadec-11-enoyl-sn-glycerol 3-phosphate => CDP-1,2-dioctadec-11-enoylglycerol + Diphosphate  (cytosol)
   Genes: WP_021802100.1

36. Phosphatidylglycerol synthase (n-C18:1), EC 2.7.8.5
   CDP-1,2-dioctadec-11-enoylglycerol + Glycerol 3-phosphate => CMP + H+ + Phosphatidylglycerophosphate (dioctadec-11-enoyl, n-C18:1)  (cytosol)
   Genes: WP_021802090.1

37. Phosphatidylglycerol phosphate phosphatase (n-C18:1), EC 3.1.3.27
   H2O + Phosphatidylglycerophosphate (dioctadec-11-enoyl, n-C18:1) => Phosphatidylglycerol (dioctadec-11-enoyl, n-C18:1) + Phosphate  (cytosol)

38. Phosphatidylserine syntase (n-C18:1), EC 2.7.8.8
   CDP-1,2-dioctadec-11-enoylglycerol + L-Serine => CMP + H+ + Phosphatidylserine (dioctadec-11-enoyl, n-C18:1)  (cytosol)
   Genes: WP_021803064.1

39. Phosphatidylserine decarboxylase (n-C18:1), EC 4.1.1.65
   H+ + Phosphatidylserine (dioctadec-11-enoyl, n-C18:1) => CO2 + Phosphatidylethanolamine (dioctadec-11-enoyl, n-C18:1)  (cytosol)
   Genes: WP_021803953.1

40. Glycerol-3-phosphate acyltransferase (C12:0), EC 2.3.1.15
   Dodecanoyl-ACP (n-C12:0ACP) + Glycerol 3-phosphate => 1-dodecanoyl-sn-glycerol 3-phosphate + Acyl carrier protein  (cytosol)
   Genes: WP_021802134.1

41. 1-tetradecanoyl-sn-glycerol 3-phosphate O-acyltransferase (n-C12:0), EC 2.3.1.51
   1-dodecanoyl-sn-glycerol 3-phosphate + Dodecanoyl-ACP (n-C12:0ACP) => Acyl carrier protein + 1,2-didodecanoyl-sn-glycerol 3-phosphate  (cytosol)
   Genes: WP_021802343.1 or WP_021803058.1

42. Glycerol-3-phosphate acyltransferase (C14:0), EC 2.3.1.15
   Glycerol 3-phosphate + Myristoyl-ACP (n-C14:0ACP) => 1-tetradecanoyl-sn-glycerol 3-phosphate + Acyl carrier protein  (cytosol)
   Genes: WP_021802134.1

43. 1-tetradecanoyl-sn-glycerol 3-phosphate O-acyltransferase (n-C14:0), EC 2.3.1.51
   1-tetradecanoyl-sn-glycerol 3-phosphate + Myristoyl-ACP (n-C14:0ACP) => Acyl carrier protein + 1,2-ditetradecanoyl-sn-glycerol 3-phosphate  (cytosol)
   Genes: WP_021802343.1 or WP_021803058.1

44. Glycerol-3-phosphate acyltransferase (C16:0), EC 2.3.1.15
   Glycerol 3-phosphate + Palmitoyl-ACP (n-C16:0ACP) => 1-hexadecanoyl-sn-glycerol 3-phosphate + Acyl carrier protein  (cytosol)
   Genes: WP_021802134.1

45. 1-hexadecanoyl-sn-glycerol 3-phosphate O-acyltransferase (n-C16:0), EC 2.3.1.51
   1-hexadecanoyl-sn-glycerol 3-phosphate + Palmitoyl-ACP (n-C16:0ACP) => Acyl carrier protein + 1,2-dihexadecanoyl-sn-glycerol 3-phosphate  (cytosol)
   Genes: WP_021802343.1 or WP_021803058.1

46. Glycerol-3-phosphate acyltransferase (C16:1), EC 2.3.1.15
   Glycerol 3-phosphate + Cis-hexadec-9-enoyl-[acyl-carrier protein] (n-C16:1) => 1-hexadec-9-enoyl-sn-glycerol 3-phosphate + Acyl carrier protein  (cytosol)
   Genes: WP_021802134.1

47. 1-hexadec-7-enoyl-sn-glycerol 3-phosphate O-acyltransferase (n-C16:1), EC 2.3.1.51
   1-hexadec-9-enoyl-sn-glycerol 3-phosphate + Cis-hexadec-9-enoyl-[acyl-carrier protein] (n-C16:1) => Acyl carrier protein + 1,2-dihexadec-9-enoyl-sn-glycerol 3-phosphate  (cytosol)
   Genes: WP_021802343.1 or WP_021803058.1

48. Glycerol-3-phosphate acyltransferase (C18:0), EC 2.3.1.15
   Glycerol 3-phosphate + Octadecanoyl-ACP (n-C18:0ACP) => 1-octadecanoyl-sn-glycerol 3-phosphate + Acyl carrier protein  (cytosol)
   Genes: WP_021802134.1

49. 1-octadecanoyl-sn-glycerol 3-phosphate O-acyltransferase (n-C18:0), EC 2.3.1.51
   1-octadecanoyl-sn-glycerol 3-phosphate + Octadecanoyl-ACP (n-C18:0ACP) => Acyl carrier protein + 1,2-dioctadecanoyl-sn-glycerol 3-phosphate  (cytosol)
   Genes: WP_021802343.1 or WP_021803058.1

50. Glycerol-3-phosphate acyltransferase (C18:1), EC 2.3.1.15
   Glycerol 3-phosphate + Cis-octadec-11-enoyl-[acyl-carrier protein] (n-C18:1) => 1-octadec-11-enoyl-sn-glycerol 3-phosphate + Acyl carrier protein  (cytosol)
   Genes: WP_021802134.1

51. 1-octadec-7-enoyl-sn-glycerol 3-phosphate O-acyltransferase (n-C18:1), EC 2.3.1.51
   1-octadec-11-enoyl-sn-glycerol 3-phosphate + Cis-octadec-11-enoyl-[acyl-carrier protein] (n-C18:1) => Acyl carrier protein + 1,2-dioctadec-11-enoyl-sn-glycerol 3-phosphate  (cytosol)
   Genes: WP_021802343.1 or WP_021803058.1

52. Glycerol-3-phosphate dehydrogenase (NAD), EC 1.1.1.94
   Glycerol 3-phosphate + Nicotinamide adenine dinucleotide <=> Dihydroxyacetone phosphate + H+ + Nicotinamide adenine dinucleotide - reduced  (cytosol)
   Genes: WP_021803214.1

53. Phosphatidate phosphatase (periplasmic, n-C12:0)
   H2O + 1,2-didodecanoyl-sn-glycerol 3-phosphate => 1,2-Diacyl-sn-glycerol (didodecanoyl, n-C12:0) + Phosphate  (periplasm)

54. Phosphatidate phosphatase (periplasmic, n-C14:0)
   H2O + 1,2-ditetradecanoyl-sn-glycerol 3-phosphate => 1,2-Diacyl-sn-glycerol (ditetradecanoyl, n-C14:0) + Phosphate  (periplasm)

55. Phosphatidate phosphatase (periplasmic, n-C16:0), EC 3.1.3.4
   H2O + 1,2-dihexadecanoyl-sn-glycerol 3-phosphate => 1,2-Diacyl-sn-glycerol (dihexadecanoyl, n-C16:0) + Phosphate  (periplasm)

56. Phosphatidylglycerol phosphate phosphatase (periplasm, n-C14:0), EC 3.1.3.27
   H2O + Phosphatidylglycerophosphate (didodecanoyl, n-C12:0) => Phosphatidylglycerol (didodecanoyl, n-C12:0) + Phosphate  (periplasm)

57. Phospholipase A2 (phosphatidylglycerol, n-C12:0) (periplasm)
   H2O + Phosphatidylglycerol (didodecanoyl, n-C12:0) => 1-Acyl-sn-glycero-3-phosphoglycerol (n-C12:0) + Dodecanoate (n-C12:0) + H+  (periplasm)

58. Lysophospholipase L1 (2-acylglycerophosphoglycerol, n-C12:0) (periplasm)
   1-Acyl-sn-glycero-3-phosphoglycerol (n-C12:0) + H2O => Dodecanoate (n-C12:0) + Glycerophosphoglycerol + H+  (periplasm)
   Genes: WP_034855850.1

59. Phosphatidylglycerol phosphate phosphatase (periplasm, n-C14:0)
   H2O + Phosphatidylglycerophosphate (ditetradecanoyl, n-C14:0) => Phosphatidylglycerol (ditetradecanoyl, n-C14:0) + Phosphate  (periplasm)

60. Phospholipase A2 (phosphatidylglycerol, n-C14:0) (periplasm)
   H2O + Phosphatidylglycerol (ditetradecanoyl, n-C14:0) => 1-Acyl-sn-glycero-3-phosphoglycerol (n-C14:0) + H+ + Tetradecanoate (n-C14:0)  (periplasm)

61. Lysophospholipase L1 (2-acylglycerophosphoglycerol, n-C14:0) (periplasm)
   1-Acyl-sn-glycero-3-phosphoglycerol (n-C14:0) + H2O => Glycerophosphoglycerol + H+ + Tetradecanoate (n-C14:0)  (periplasm)
   Genes: WP_034855850.1

62. Phosphatidylglycerol phosphate phosphatase (periplasm, n-C16:0), EC 3.1.3.27
   H2O + Phosphatidylglycerophosphate (dihexadecanoyl, n-C16:0) => Phosphatidylglycerol (dihexadecanoyl, n-C16:0) + Phosphate  (periplasm)

63. Phospholipase A2 (phosphatidylglycerol, n-C16:0) (periplasm)
   H2O + Phosphatidylglycerol (dihexadecanoyl, n-C16:0) => 1-Acyl-sn-glycero-3-phosphoglycerol (n-C16:0) + H+ + Hexadecanoate (n-C16:0)  (periplasm)

64. Lysophospholipase L1 (2-acylglycerophosphoglycerol, n-C16:0) (periplasm)
   1-Acyl-sn-glycero-3-phosphoglycerol (n-C16:0) + H2O => Glycerophosphoglycerol + H+ + Hexadecanoate (n-C16:0)  (periplasm)
   Genes: WP_034855850.1

65. Phosphatidylglycerol phosphate phosphatase (periplasm, n-C16:1), EC 3.1.3.27
   H2O + Phosphatidylglycerophosphate (dihexadec-9-enoyl, n-C16:1) => Phosphatidylglycerol (dihexadec-9-enoyl, n-C16:1) + Phosphate  (periplasm)

66. Cardiolipin synthase (periplasmic, n-C16:1)
   2 Phosphatidylglycerol (dihexadec-9-enoyl, n-C16:1) <=> Cardiolipin (tetrahexadec-9-enoyl, n-C16:1) + Glycerol  (periplasm)

67. Cardiolipin hydrolase (periplasm, n-C16:1)
   Cardiolipin (tetrahexadec-9-enoyl, n-C16:1) + H2O => H+ + 1,2-dihexadec-9-enoyl-sn-glycerol 3-phosphate + Phosphatidylglycerol (dihexadec-9-enoyl, n-C16:1)  (periplasm)

68. Phosphatidate phosphatase (periplasmic, n-C16:1)
   H2O + 1,2-dihexadec-9-enoyl-sn-glycerol 3-phosphate => 1,2-Diacyl-sn-glycerol (dihexadec-9-enoyl, n-C16:1) + Phosphate  (periplasm)

69. Phospholipase A2 (phosphatidylglycerol, n-C16:1) (periplasm)
   H2O + Phosphatidylglycerol (dihexadec-9-enoyl, n-C16:1) => 1-Acyl-sn-glycero-3-phosphoglycerol (n-C16:1) + H+ + Hexadecenoate (n-C16:1)  (periplasm)

70. Lysophospholipase L1 (2-acylglycerophosphoglycerol, n-C16:1) (periplasm)
   1-Acyl-sn-glycero-3-phosphoglycerol (n-C16:1) + H2O => Glycerophosphoglycerol + H+ + Hexadecenoate (n-C16:1)  (periplasm)
   Genes: WP_034855850.1

71. Cardiolipin synthase (periplasmic, n-C18:0)
   2 Phosphatidylglycerol (dioctadecanoyl, n-C18:0) <=> Cardiolipin (tetraoctadecanoyl, n-C18:0) + Glycerol  (periplasm)

72. Cardiolipin hydrolase (periplasm, n-C18:0)
   Cardiolipin (tetraoctadecanoyl, n-C18:0) + H2O => H+ + 1,2-dioctadecanoyl-sn-glycerol 3-phosphate + Phosphatidylglycerol (dioctadecanoyl, n-C18:0)  (periplasm)

73. Phosphatidate phosphatase (periplasmic, n-C18:0)
   H2O + 1,2-dioctadecanoyl-sn-glycerol 3-phosphate => 1,2-Diacyl-sn-glycerol (dioctadecanoyl, n-C18:0) + Phosphate  (periplasm)

74. Cardiolipin synthase (periplasmic, n-C18:1)
   2 Phosphatidylglycerol (dioctadec-11-enoyl, n-C18:1) <=> Cardiolipin (tetraoctadec-11-enoyl, n-C18:1) + Glycerol  (periplasm)

75. Cardiolipin hydrolase (periplasm, n-C18:1)
   Cardiolipin (tetraoctadec-11-enoyl, n-C18:1) + H2O => H+ + 1,2-dioctadec-11-enoyl-sn-glycerol 3-phosphate + Phosphatidylglycerol (dioctadec-11-enoyl, n-C18:1)  (periplasm)

76. Phosphatidate phosphatase (periplasmic, n-C18:1)
   H2O + 1,2-dioctadec-11-enoyl-sn-glycerol 3-phosphate => 1,2-Diacyl-sn-glycerol (dioctadec-11-enoyl, n-C18:1) + Phosphate  (periplasm)

77. Phosphatidylglycerol phosphate phosphatase (periplasm, n-C18:0), EC 3.1.3.27
   H2O + Phosphatidylglycerophosphate (dioctadecanoyl, n-C18:0) => Phosphatidylglycerol (dioctadecanoyl, n-C18:0) + Phosphate  (periplasm)

78. Phosphatidylglycerol phosphate phosphatase (periplasm, n-C18:1), EC 3.1.3.27
   H2O + Phosphatidylglycerophosphate (dioctadec-11-enoyl, n-C18:1) => Phosphatidylglycerol (dioctadec-11-enoyl, n-C18:1) + Phosphate  (periplasm)

79. Phospholipase A1 (phosphatidylethanolamine, n-C14:1) (periplasm)
   H2O + Phosphatidylethanolamine (ditetradec-7-enoyl, n-C14:1) => 2-Acyl-sn-glycero-3-phosphoethanolamine (n-C14:1) + H+ + Tetradecenoate (n-C14:1)  (periplasm)

80. Phospholipase A2 (phosphatidylethanolamine, n-C12:0) (periplasm)
   H2O + Phosphatidylethanolamine (didodecanoyl, n-C12:0) => 1-Acyl-sn-glycero-3-phosphoethanolamine (n-C12:0) + Dodecanoate (n-C12:0) + H+  (periplasm)

81. Lysophospholipase L1 (2-acylglycerophosphoethanolamine, n-C12:0) (periplasm)
   1-Acyl-sn-glycero-3-phosphoethanolamine (n-C12:0) + H2O => Dodecanoate (n-C12:0) + Sn-Glycero-3-phosphoethanolamine + H+  (periplasm)
   Genes: WP_034855850.1

82. Phospholipase A2 (phosphatidylethanolamine, n-C14:0) (periplasm)
   H2O + Phosphatidylethanolamine (ditetradecanoyl, n-C14:0) => 1-Acyl-sn-glycero-3-phosphoethanolamine (n-C14:0) + H+ + Tetradecanoate (n-C14:0)  (periplasm)

83. Lysophospholipase L1 (2-acylglycerophosphoethanolamine, n-C14:0) (periplasm)
   1-Acyl-sn-glycero-3-phosphoethanolamine (n-C14:0) + H2O => Sn-Glycero-3-phosphoethanolamine + H+ + Tetradecanoate (n-C14:0)  (periplasm)
   Genes: WP_034855850.1

84. Phospholipase A2 (phosphatidylethanolamine, n-C16:0) (periplasm)
   H2O + Phosphatidylethanolamine (dihexadecanoyl, n-C16:0) => 1-Acyl-sn-glycero-3-phosphoethanolamine (n-C16:0) + H+ + Hexadecanoate (n-C16:0)  (periplasm)

85. Lysophospholipase L1 (2-acylglycerophosphoethanolamine, n-C16:0) (periplasm)
   1-Acyl-sn-glycero-3-phosphoethanolamine (n-C16:0) + H2O => Sn-Glycero-3-phosphoethanolamine + H+ + Hexadecanoate (n-C16:0)  (periplasm)
   Genes: WP_034855850.1

86. Phospholipase A2 (phosphatidylethanolamine, n-C16:1) (periplasm)
   H2O + Phosphatidylethanolamine (dihexadec-9enoyl, n-C16:1) => 1-Acyl-sn-glycero-3-phosphoethanolamine (n-C16:1) + H+ + Hexadecenoate (n-C16:1)  (periplasm)

87. Lysophospholipase L1 (2-acylglycerophosphoethanolamine, n-C16:1) (periplasm)
   1-Acyl-sn-glycero-3-phosphoethanolamine (n-C16:1) + H2O => Sn-Glycero-3-phosphoethanolamine + H+ + Hexadecenoate (n-C16:1)  (periplasm)
   Genes: WP_034855850.1

88. Phospholipase A2 (phosphatidylethanolamine, n-C18:0) (periplasm)
   H2O + Phosphatidylethanolamine (dioctadecanoyl, n-C18:0) => 1-Acyl-sn-glycero-3-phosphoethanolamine (n-C18:0) + H+ + Octadecanoate (n-C18:0)  (periplasm)

89. Lysophospholipase L1 (2-acylglycerophosphoethanolamine, n-C18:0) (periplasm)
   1-Acyl-sn-glycero-3-phosphoethanolamine (n-C18:0) + H2O => Sn-Glycero-3-phosphoethanolamine + H+ + Octadecanoate (n-C18:0)  (periplasm)
   Genes: WP_034855850.1

90. Phospholipase A2 (phosphatidylethanolamine, n-C18:1) (periplasm)
   H2O + Phosphatidylethanolamine (dioctadec-11-enoyl, n-C18:1) => 1-Acyl-sn-glycero-3-phosphoethanolamine (n-C18:1) + H+ + Octadecenoate (n-C18:1)  (periplasm)

91. Lysophospholipase L1 (2-acylglycerophosphoethanolamine, n-C18:1) (periplasm)
   1-Acyl-sn-glycero-3-phosphoethanolamine (n-C18:1) + H2O => Sn-Glycero-3-phosphoethanolamine + H+ + Octadecenoate (n-C18:1)  (periplasm)
   Genes: WP_034855850.1